Proline degradation in Bacterioplanes sanyensis NV9

Genome GCF_002237535.1 (Gammaproteobacteria); 2 of 2 orthologous groups present.

- AdhE, Succinate-semialdehyde dehydrogenase (COG1012; EC 1.2.1.16): CHH28_RS00700 (WP_094058508.1, 486 aa), CHH28_RS00815 (WP_094058528.1, 492 aa), CHH28_RS02795 (WP_094061964.1, 480 aa), CHH28_RS06290 (WP_094059511.1, 443 aa), CHH28_RS12305 (WP_094060586.1, 484 aa), CHH28_RS13020 (WP_094060718.1, 456 aa), CHH28_RS15265 (WP_094061121.1, 506 aa)
- PutA, Proline dehydrogenase (COG0506; EC 1.5.5.2): CHH28_RS19145 (WP_094061815.1, 1060 aa)
